One subsystem of KBase model GCF_000017505.1, a genome-scale metabolic model of Anaeromyxobacter sp. Fw109-5: 6 reactions and 6 genes.
The model file names no subsystems; reactions are grouped by the subsystem or pathway that their identifiers have in BiGG, VMH, KEGG or MetaCyc, so a group may be only a fragment of its pathway.

- ATP + Toxopyrimidine <-> ADP + H+ + 4-Amino-5-phosphomethyl-2-methylpyrimidine in the cytosol. ATP:4-amino-5-hydroxymethyl-2-methylpyrimidine 5-phosphotransferase (EC 2.7.1.49), encoded by ANAE109_RS08995 and ANAE109_RS00405.
- ATP + H+ + 4-Amino-5-phosphomethyl-2-methylpyrimidine <-> ADP + 4-Amino-2-methyl-5-diphosphomethylpyrimidine in the cytosol. ATP:4-amino-2-methyl-5-phosphomethylpyrimidine phosphotransferase (EC 2.7.4.7), encoded by ANAE109_RS00405 and ANAE109_RS08995.
- 4-Methyl-5--2-phosphoethyl-thiazole + 4-Amino-2-methyl-5-diphosphomethylpyrimidine <-> PPi + Thiamine phosphate in the cytosol. 2-methyl-4-amino-5-hydroxymethylpyrimidine-diphosphate:4-methyl-5-(2-phosphoethyl)-thiazole 2-methyl-4-aminopyridine-5-methenyltransferase (EC 2.5.1.3), encoded by ANAE109_RS00395.
- ATP + H+ + Thiamine phosphate <-> ADP + TPP in the cytosol. ATP:thiamin-phosphate phosphotransferase (EC 2.7.4.16), encoded by ANAE109_RS22900.
- Glycine -> 3 H+ + Iminoglycine in the cytosol. glycine oxidase (EC 1.4.3.19), encoded by ANAE109_RS00735.
- Pyruvate + H+ + Glyceraldehyde3-phosphate -> CO2 + 1-deoxy-D-xylulose5-phosphate in the cytosol. 1-Deoxy-D-xylulose-5-phosphate pyruvate-lyase (carboxylating) (EC 2.2.1.7), encoded by ANAE109_RS05780.

Subsystem: Thiamine metabolism